ADP-L-glycero-beta-D-manno-heptose biosynthesis in Marisediminitalea aggregata

Class: Nucleotide-sugar biosynthesis. Proteins placed by automatic annotation (unreviewed entries).

Sub-pathway: ADP-L-glycero-beta-D-manno-heptose from D-glycero-beta-D-manno-heptose 7-phosphate
Step 3 of 4: D-glycero-beta-D-manno-heptose 1-phosphate adenylyltransferase (EC 2.7.7.70); D-glycero-beta-D-manno-heptose-7-phosphate kinase (EC 2.7.1.167). Genes: hldE (SAMN05216361_1272, A0A1M5H1N7)
  D-glycero-beta-D-manno-heptose 1-phosphate + ATP + H(+) = ADP-D-glycero-beta-D-manno-heptose + diphosphate [RHEA:27465]
  D-glycero-beta-D-manno-heptose 7-phosphate + ATP = D-glycero-beta-D-manno-heptose 1,7-bisphosphate + ADP + H(+) [RHEA:27473]
